One subsystem of Path2Models BMID000000141714, a genome-scale metabolic model of Anoxybacillus flavithermus (strain DSM 21510 / WK1): 16 reactions and 24 genes.
The model assigns no subsystems; reactions are grouped by the KEGG pathway of their KEGG reaction, so a group may be only a fragment of its pathway. Arrows are two-way because the pipeline did not curate directions.

1. Acetyl-CoA:acetyl-CoA C-acetyltransferase, EC 2.3.1.16, 2.3.1.9
   CoA + acetoacetyl-CoA(4-) <-> 2 acetyl-CoA(4-)  (intracellular)
   Genes: AFLV_RS14245

2. Acetyl-CoA:carbon-dioxide ligase (ADP-forming), EC 6.4.1.2
   H(+) + malonyl-CoA(5-) + ADP + phosphate <-> acetyl-CoA(4-) + ATP + bicarbonate  (intracellular)
   Genes: AFLV_RS01085 or AFLV_RS01090 or accD or accA or accB or accC

3. Propanoyl-CoA:carbon-dioxide ligase (ADP-forming), EC 6.4.1.3
   H(+) + (S)-methylmalonyl-CoA(5-) + ADP + phosphate <-> ATP + bicarbonate + propionyl-CoA(4-)  (intracellular)
   Genes: AFLV_RS05255

4. propanoyl-CoA:phosphate propanoyltransferase, EC 2.3.1.8, 2.3.1.n10
   CoA + propanoyl phosphate <-> propionyl-CoA(4-) + phosphate  (intracellular)
   Genes: pta

5. propanoyl-CoA:formate C-propanoyltransferase, EC 2.3.1.54
   formate + propionyl-CoA(4-) <-> CoA + 2-oxobutanoate  (intracellular)
   Genes: pflB

6. 2-Hydroxybutyrate:NAD+ oxidoreductase, EC 1.1.1.27
   H(+) + NADH(2-) + 2-oxobutanoate <-> 2-hydroxybutyrate + NAD(+)  (intracellular)
   Genes: AFLV_RS04840

7. Propane-1,3-diol:NAD+ 1-oxidoreductase, EC 1.1.1.1, 1.1.1.202
   H(+) + NADH(2-) + propanal <-> propan-1-ol + NAD(+)  (intracellular)
   Genes: MetaCyc_GHEO_2903_MONOMER

8. Propionyladenylate:CoA propionyltransferase, EC 6.2.1.1, 6.2.1.17
   H(+) + AMP + propionyl-CoA(4-) <-> CoA + propanoyl-AMP(1-)  (intracellular)
   Genes: acsA or mbcS

9. ATP:propanoate adenylyltransferase, EC 2.8.3.1, 6.2.1.1, 6.2.1.17
   H(+) + ATP + propionate <-> diphosphate(3-) + propanoyl-AMP(1-)  (intracellular)
   Genes: acsA or mbcS

10. beta-alanine:2-oxoglutarate aminotransferase, EC 2.6.1.19, 2.6.1.55
   3-oxopropanoate + L-glutamate <-> beta-alanine zwitterion + 2-oxoglutarate  (intracellular)
   Genes: gabT or MetaCyc_GHEO_1314_MONOMER

11. L-Alanine:3-oxopropanoate aminotransferase, EC 2.6.1.18
   3-oxopropanoate + L-alanine zwitterion <-> beta-alanine zwitterion + pyruvate  (intracellular)
   Genes: gabT

12. glycerone-phosphate phosphate-lyase (methylglyoxal-forming), EC 4.2.3.3
   methylglyoxal + phosphate <-> glycerone phosphate  (intracellular)
   Genes: mgsA or MetaCyc_GHEO_1196_MONOMER

13. ATP:propanoate phosphotransferase, EC 2.7.2.1, 2.7.2.15
   ATP + propionate <-> propanoyl phosphate + ADP  (intracellular)
   Genes: AFLV_RS02805

14. Succinate:CoA ligase (ADP-forming), EC 6.2.1.4, 6.2.1.5
   ADP + phosphate + succinyl-CoA(5-) <-> CoA + succinate(2-) + ATP  (intracellular)
   Genes: sucD or sucC

15. Succinate:CoA ligase (GDP-forming), EC 6.2.1.4
   H(+) + CoA + succinate(2-) + GTP <-> GDP(2-) + phosphate + succinyl-CoA(5-)  (intracellular)
   Genes: sucD or sucC

16. (R)-Methylmalonyl-CoA CoA-carbonylmutase, EC 5.4.99.2
   succinyl-CoA(5-) <-> (R)-methylmalonyl-CoA(5-)  (intracellular)
   Genes: AFLV_RS05225 or scpA or icmF

Subsystem: Propanoate metabolism